Protein biosynthesis > mRNA quality control > Exon Junction complex (EJC) > core components > component CASC3
Schrenkiella parvula, MapMan bin assignment (PLAZA 5.0)

Identifier: 17.3.1.1.4
Parent bin: Protein biosynthesis > mRNA quality control > Exon Junction complex (EJC) > core components

Genes assigned to this bin (2):
- Sp1g13590
- Sp5g35780
